Protein modification > lipidation > glycophosphatidylinositol (GPI) anchor addition > GPI transamidase complex > component PIG-S
Trochodendron aralioides, MapMan bin assignment (PLAZA 5.0)

Identifier: 18.3.4.2.2
Parent bin: Protein modification > lipidation > glycophosphatidylinositol (GPI) anchor addition > GPI transamidase complex

Genes assigned to this bin (2):
- TAR365G0595
- TAR365G1156
